Other glycan degradation - Saccoglossus kowalevskii (acorn worm)
KEGG pathway sko00511
Organism: Saccoglossus kowalevskii (acorn worm) (Eukaryotes > Animals > other Deuterostomes > Hemichordates)
Genes are placed on KEGG's reference pathway by orthology. The organism may not use every step.
Class: Metabolism > Glycan biosynthesis and metabolism

## Genes
- 100367083: neuraminidase 1-like [K01186; EC 3.2.1.18]
- 100377420: neuraminidase 1-like [K01186; EC 3.2.1.18]
- 100377722: MGC81958 protein-like [K01186; EC 3.2.1.18]
- 102805350: sialidase-1-like [K01186; EC 3.2.1.18]
- 100367150: sialidase-4-like [K12357; EC 3.2.1.18]
- 102807318: sialidase-3-like [K12357; EC 3.2.1.18]
- 102808038: sialidase-4-like [K12357; EC 3.2.1.18]
- 102808203: sialidase-3-like [K12357; EC 3.2.1.18]
- 100373531: beta-galactosidase-like [K12309; EC 3.2.1.23]
- 100378298: beta-hexosaminidase subunit beta-like [K12373; EC 3.2.1.52]
- 102803743: beta-hexosaminidase subunit alpha-like [K12373; EC 3.2.1.52]
- 100378984: alpha-mannosidase 2C1-like [K01191; EC 3.2.1.24]
- 100373155: lysosomal alpha-mannosidase-like [K12311; EC 3.2.1.24]
- 100372792: beta-mannosidase-like [K01192; EC 3.2.1.25]
- 102808068: beta-mannosidase-like [K01192; EC 3.2.1.25]
- 102805824: cytosolic endo-beta-N-acetylglucosaminidase-like [K01227; EC 3.2.1.96]
- 100367436: alpha-L-fucosidase-like [K01206; EC 3.2.1.51]
- 100369272: alpha-L-fucosidase-like [K01206; EC 3.2.1.51]
- 102804961: alpha-L-fucosidase-like [K01206; EC 3.2.1.51]
- 100372230: N(4)-(Beta-N-acetylglucosaminyl)-L-asparaginase-like [K01444; EC 3.5.1.26]
- 100375807: N(4)-(beta-N-acetylglucosaminyl)-L-asparaginase-like [K01444; EC 3.5.1.26]
- 100377602: N(4)-(Beta-N-acetylglucosaminyl)-L-asparaginase-like [K01444; EC 3.5.1.26]
- 102801911: N(4)-(Beta-N-acetylglucosaminyl)-L-asparaginase-like [K01444; EC 3.5.1.26]
- 100376918: glucosylceramidase-like [K01201; EC 3.2.1.45]
- 100374800: non-lysosomal glucosylceramidase-like [K17108; EC 3.2.1.45]
